Ribosome - Shewanella rhizosphaerae
KEGG pathway srhs03010
Organism: Shewanella rhizosphaerae (Prokaryotes > Bacteria > other Gammaproteobacteria > Shewanella)
Genes are placed on KEGG's reference pathway by orthology. The organism may not use every step.
Class: Genetic Information Processing > Translation

Genes
- K0I63_00710: 16S ribosomal RNA [K01977]
- K0I63_01030: 16S ribosomal RNA [K01977]
- K0I63_12230: 16S ribosomal RNA [K01977]
- K0I63_15280: 16S ribosomal RNA [K01977]
- K0I63_17790: 16S ribosomal RNA [K01977]
- K0I63_17825: 16S ribosomal RNA [K01977]
- K0I63_19310: 16S ribosomal RNA [K01977]
- K0I63_19755: 16S ribosomal RNA [K01977]
- K0I63_00725: 23S ribosomal RNA [K01980]
- K0I63_01035: 23S ribosomal RNA [K01980]
- K0I63_12215: 23S ribosomal RNA [K01980]
- K0I63_15275: 23S ribosomal RNA [K01980]
- K0I63_17785: 23S ribosomal RNA [K01980]
- K0I63_17810: 23S ribosomal RNA [K01980]
- K0I63_19305: 23S ribosomal RNA [K01980]
- K0I63_19750: 23S ribosomal RNA [K01980]
- rrf (K0I63_00730): 5S ribosomal RNA [K01985]
- rrf (K0I63_01040): 5S ribosomal RNA [K01985]
- rrf (K0I63_12210): 5S ribosomal RNA [K01985]
- rrf (K0I63_15270): 5S ribosomal RNA [K01985]
- rrf (K0I63_17780): 5S ribosomal RNA [K01985]
- rrf (K0I63_17795): 5S ribosomal RNA [K01985]
- rrf (K0I63_17805): 5S ribosomal RNA [K01985]
- rrf (K0I63_19300): 5S ribosomal RNA [K01985]
- rrf (K0I63_19745): 5S ribosomal RNA [K01985]
- rpsA (K0I63_10095): 30S ribosomal protein S1 [K02945]
- rpsB (K0I63_13635): 30S ribosomal protein S2 [K02967]
- rpsC (K0I63_00865): 30S ribosomal protein S3 [K02982]
- rpsD (K0I63_00955): 30S ribosomal protein S4 [K02986]
- rpsE (K0I63_00920): 30S ribosomal protein S5 [K02988]
- rpsF (K0I63_16950): 30S ribosomal protein S6 [K02990]
- rpsG (K0I63_00815): 30S ribosomal protein S7 [K02992]
- rpsH (K0I63_00905): 30S ribosomal protein S8 [K02994]
- rpsI (K0I63_17000): 30S ribosomal protein S9 [K02996]
- rpsJ (K0I63_00830): 30S ribosomal protein S10 [K02946]
- rpsK (K0I63_00950): 30S ribosomal protein S11 [K02948]
- rpsL (K0I63_00810): 30S ribosomal protein S12 [K02950]
- rpsM (K0I63_00945): 30S ribosomal protein S13 [K02952]
- rpsN (K0I63_00900): 30S ribosomal protein S14 [K02954]
- rpsO (K0I63_14605): 30S ribosomal protein S15 [K02956]
- rpsP (K0I63_05380): 30S ribosomal protein S16 [K02959]
- rpsQ (K0I63_00880): 30S ribosomal protein S17 [K02961]
- rpsR (K0I63_16940): 30S ribosomal protein S18 [K02963]
- rpsS (K0I63_00855): 30S ribosomal protein S19 [K02965]
- rpsT (K0I63_05545): 30S ribosomal protein S20 [K02968]
- rpsU (K0I63_05070): 30S ribosomal protein S21 [K02970]
- rplA (K0I63_00785): 50S ribosomal protein L1 [K02863]
- rplB (K0I63_00850): 50S ribosomal protein L2 [K02886]
- rplC (K0I63_00835): 50S ribosomal protein L3 [K02906]
- rplD (K0I63_00840): 50S ribosomal protein L4 [K02926]
- rplE (K0I63_00895): 50S ribosomal protein L5 [K02931]
- rplF (K0I63_00910): 50S ribosomal protein L6 [K02933]
- rplI (K0I63_16935): 50S ribosomal protein L9 [K02939]
- rplJ (K0I63_00790): 50S ribosomal protein L10 [K02864]
- rplK (K0I63_00780): 50S ribosomal protein L11 [K02867]
- rplL (K0I63_00795): 50S ribosomal protein L7/L12 [K02935]
- rplM (K0I63_17005): 50S ribosomal protein L13 [K02871]
- rplN (K0I63_00885): 50S ribosomal protein L14 [K02874]
- rplO (K0I63_00930): 50S ribosomal protein L15 [K02876]
- rplP (K0I63_00870): 50S ribosomal protein L16 [K02878]
- rplQ (K0I63_00965): 50S ribosomal protein L17 [K02879]
- rplR (K0I63_00915): 50S ribosomal protein L18 [K02881]
- rplS (K0I63_05395): 50S ribosomal protein L19 [K02884]
- rplT (K0I63_10490): 50S ribosomal protein L20 [K02887]
- rplU (K0I63_04485): 50S ribosomal protein L21 [K02888]
- rplV (K0I63_00860): 50S ribosomal protein L22 [K02890]
- rplW (K0I63_00845): 50S ribosomal protein L23 [K02892]
- rplX (K0I63_00890): 50S ribosomal protein L24 [K02895]
- rplY (K0I63_09465): 50S ribosomal protein L25 [K02897]
- rpmA (K0I63_04490): 50S ribosomal protein L27 [K02899]
- rpmB (K0I63_18005): 50S ribosomal protein L28 [K02902]
- rpmC (K0I63_00875): 50S ribosomal protein L29 [K02904]
- rpmD (K0I63_00925): 50S ribosomal protein L30 [K02907]
- rpmE (K0I63_01950): 50S ribosomal protein L31 [K02909]
- rpmF (K0I63_08190): 50S ribosomal protein L32 [K02911]
- rpmG (K0I63_18000): 50S ribosomal protein L33 [K02913]
- rpmH (K0I63_19935): 50S ribosomal protein L34 [K02914]
- rpmI (K0I63_10495): 50S ribosomal protein L35 [K02916]
- rpmJ (K0I63_00940): 50S ribosomal protein L36 [K02919]
